Organism: Sphingobacterium paludis. Proteins placed by automatic annotation (unreviewed entries).

Member: enoyl-[acyl-carrier-protein] reductase (NADH) (EC 1.3.1.9); trans-2-enoyl-CoA reductase (NAD(+)) (EC 1.3.1.44). Genes: fabV (B0I21_107266, A0A4R7CXS0)
  a 2,3-saturated acyl-[ACP] + NAD(+) = a (2E)-enoyl-[ACP] + NADH + H(+) [RHEA:10240]
  a 2,3-saturated acyl-CoA + NAD(+) = a (2E)-enoyl-CoA + NADH + H(+) [RHEA:18177]
Member: beta-ketoacyl-[acyl-carrier-protein] synthase III (EC 2.3.1.180). Genes: fabH (B0I21_10628, A0A4R7CUQ6), fabH (B0I21_102335, A0A4R7D4J9), fabH (B0I21_102252, A0A4R7D7S3)
  malonyl-[ACP] + acetyl-CoA + H(+) = 3-oxobutanoyl-[ACP] + CO2 + CoA [RHEA:12080]
Member: 3-oxoacyl-[acyl-carrier-protein] reductase (EC 1.1.1.100). Genes: B0I21_101609 (A0A4R7DA99)
  a (3R)-hydroxyacyl-[ACP] + NADP(+) = a 3-oxoacyl-[ACP] + NADPH + H(+) [RHEA:17397]
Member: beta-ketoacyl-[acyl-carrier-protein] synthase I (EC 2.3.1.41); beta-ketoacyl-[acyl-carrier-protein] synthase II (EC 2.3.1.179). Genes: B0I21_104337 (A0A4V3E1N6)
  a fatty acyl-[ACP] + malonyl-[ACP] + H(+) = a 3-oxoacyl-[ACP] + holo-[ACP] + CO2 [RHEA:22836]
  (9Z)-hexadecenoyl-[ACP] + malonyl-[ACP] + H(+) = 3-oxo-(11Z)-octadecenoyl-[ACP] + holo-[ACP] + CO2 [RHEA:55040]
Other members. Genes: acpP (B0I21_104336, A0A4R7D106), acpP (B0I21_10340, A0A4R7D2B6), B0I21_102251 (A0A4R7D808)

Pathway: fatty acid biosynthesis (lipid metabolism) in Sphingobacterium paludis.
